26 > 11 > 3 > 1 > 1
Solanum tuberosum, MapMan bin assignment (Mercator4 v7, UniTato)

Identifier: 26.11.3.1.1
Parent bin: External stimuli response > pathogen > defense mechanisms > systemic acquired resistance (SAR)
Child terms with annotated genes: 26 > 11 > 3 > 1 > 1 > 1 (1); 26 > 11 > 3 > 1 > 1 > 2 (4)

26 > 11 > 3 > 1 > 1 > 1 (1):
Soltu.DM.07G011890

26 > 11 > 3 > 1 > 1 > 2 (4):
- Soltu.DM.05G002740
- Soltu.DM.11G019010
- Soltu.DM.01G005530
- Soltu.DM.10G026630
